Nucleotide Salvage Pathway in Corynebacterium camporealensis DSM 44610
Subsystem of EMBL GEMs Corynebacterium camporealensis DSM 44610, a genome-scale metabolic model of Corynebacterium camporealensis DSM 44610. It holds 64 reactions and 36 genes.
The model file names no subsystems; reactions are grouped by the subsystem or pathway that their identifiers have in BiGG, VMH, KEGG or MetaCyc, so a group may be only a fragment of its pathway.

- Adenosine + H+ + H2O → Inosine + Ammonium in the cytosol. Adenosine deaminase (EC 3.5.4.4), encoded by WP_035106681.1.
- Inosine + Phosphate ⇌ Hypoxanthine + Alpha-D-Ribose 1-phosphate in the cytosol. Purine-nucleoside phosphorylase (Inosine) (EC 2.4.2.15), no gene assigned.
- H2O + Hypoxanthine + NAD+ → H+ + NADH + Xanthine in the cytosol. Hypoxanthine dehydrogenase (EC 1.17.1.4), no gene assigned.
- 5-Phospho-alpha-D-ribose 1-diphosphate + Xanthine → Diphosphate + Xanthosine 5'-phosphate in the cytosol. Xanthine phosphoribosyltransferase (EC 2.4.2.8), encoded by WP_081961483.1.
- Hypoxanthine + 5-Phospho-alpha-D-ribose 1-diphosphate → IMP + Diphosphate in the cytosol. Hypoxanthine phosphoribosyltransferase (Hypoxanthine) (EC 2.4.2.8), encoded by WP_035104398.1 or WP_081961483.1.
- Adenosine + Phosphate ⇌ Adenine + Alpha-D-Ribose 1-phosphate in the cytosol. Purine-nucleoside phosphorylase (Adenosine) (EC 2.4.2.1), encoded by WP_035105379.1.
- Adenine + 5-Phospho-alpha-D-ribose 1-diphosphate → AMP + Diphosphate in the cytosol. Adenine phosphoribosyltransferase (EC 2.4.2.8), encoded by WP_046453408.1.
- Deoxyadenosine + Phosphate ⇌ 2-Deoxy-D-ribose 1-phosphate + Adenine in the cytosol. Purine-nucleoside phosphorylase (Deoxyadenosine) (EC 2.4.2.1), encoded by WP_035105379.1.
- Deoxyuridine + Phosphate ⇌ 2-Deoxy-D-ribose 1-phosphate + Uracil in the cytosol. Deoxyuridine phosphorylase (EC 2.4.2.4), encoded by WP_035105379.1.
- Deoxyguanosine + Phosphate ⇌ 2-Deoxy-D-ribose 1-phosphate + Guanine in the cytosol. Purine-nucleoside phosphorylase (Deoxyguanosine) (EC 2.4.2.4), no gene assigned.
- Guanine + 5-Phospho-alpha-D-ribose 1-diphosphate → GMP + Diphosphate in the cytosol. Guanine phosphoribosyltransferase (EC 2.4.2.8), encoded by WP_081961483.1.
- ATP + GMP ⇌ ADP + GDP in the cytosol. Guanylate kinase (GMP:ATP) (EC 2.7.4.8), encoded by WP_035104736.1.
- Guanosine + Phosphate ⇌ Guanine + Alpha-D-Ribose 1-phosphate in the cytosol. Purine-nucleoside phosphorylase (Guanosine) (EC 2.4.2.15), no gene assigned.
- 5-Phospho-alpha-D-ribose 1-diphosphate + Uracil → Diphosphate + UMP in the cytosol. Uracil phosphoribosyltransferase (EC 2.4.2.9), encoded by WP_035104749.1 or WP_035106690.1.
- ATP + UMP ⇌ ADP + UDP in the cytosol. UMP kinase (EC 2.7.4.4), encoded by WP_035104571.1 or WP_035105051.1 or WP_035105870.1.
- AMP + ATP ⇌ 2 ADP in the cytosol. Adenylate kinase (EC 2.7.4.3), encoded by WP_035106582.1 or WP_046453154.1.
- AMP + GTP ⇌ ADP + GDP in the cytosol. Adentylate kinase (GTP) (EC 2.7.4.4), encoded by WP_035106582.1.
- ATP → CAMP + Diphosphate in the cytosol. Adenylate cyclase (EC 4.6.1.1), encoded by WP_046453153.1.
- CAMP + H2O → AMP + H+ in the cytosol. 3',5'-cyclic-nucleotide phosphodiesterase (EC 3.1.4.53), no gene assigned.
- AMP + H2O → Adenine + Alpha-D-Ribose 5-phosphate in the cytosol. AMP nucleosidase (EC 3.2.2.4), encoded by WP_035106061.1.
- 2 ATP + H+ → P1,P4-Bis(5'-adenosyl) tetraphosphate + Diphosphate in the cytosol. Ap4A synthetase (EC 2.7.7), encoded by WP_035104420.1.
- P1,P4-Bis(5'-adenosyl) tetraphosphate + H2O → 2 ADP + 2 H+ in the cytosol. Ap4A hydrolase (EC 3.6.1.41), encoded by WP_035104847.1.
- ATP + H+ + H2O → ITP + Ammonium in the cytosol. ATP amine hydrolysis (spontaneous) (EC 3.5.4.18), spontaneous (no gene).
- AMP + ITP ⇌ ADP + IDP in the cytosol. Adentylate kinase (ITP), encoded by WP_035106582.1.
- H2O + ITP → H+ + IDP + Phosphate in the cytosol. Nucleoside-triphosphatase (ITP) (EC 3.6.1.5), encoded by WP_035106891.1.
- H2O + ITP → H+ + IMP + Diphosphate in the cytosol. Nucleoside triphosphate pyrophosphorylase (itp) (EC 3.6.1.8), encoded by WP_046453508.1.
- Cytosine + H+ + H2O → Ammonium + Uracil in the cytosol. Cytosine deaminase (EC 3.5.4.1), encoded by WP_035106195.1.
- ATP + CMP ⇌ ADP + CDP in the cytosol. Cytidylate kinase (CMP) (EC 2.7.4.25), encoded by WP_035104571.1 or WP_035105870.1.
- ATP + CDP ⇌ ADP + CTP in the cytosol. Nucleoside-diphosphate kinase (ATP:CDP) (EC 2.7.4.6), encoded by WP_035105876.1.
- CTP + H2O → CDP + H+ + Phosphate in the cytosol. Nucleoside-triphosphatase (CTP) (EC 3.6.1.5), encoded by WP_035106891.1.
- CDP + Reduced thioredoxin → DCDP + H2O + Oxidized thioredoxin in the cytosol. Ribonucleoside-diphosphate reductase (CDP) (EC 1.17.4.1), encoded by WP_035106126.1 or (WP_035107229.1 and WP_035107234.1).
- ATP + DCMP ⇌ ADP + DCDP in the cytosol. Cytidylate kinase (dCMP) (EC 2.7.4.25), encoded by WP_035104571.1.
- ATP + DCDP ⇌ ADP + DCTP in the cytosol. Nucleoside-diphosphate kinase (ATP:dCDP) (EC 2.7.4.6), encoded by WP_035105876.1.
- DCTP + H+ + H2O → DUTP + Ammonium in the cytosol. DCTP deaminase (EC 3.5.4.13), encoded by WP_035106382.1.
- DUTP + H2O → DUMP + H+ + Diphosphate in the cytosol. DUTP diphosphatase (EC 3.6.1.23), encoded by WP_035104870.1 or WP_035105804.1.
- DUMP + 5,10-Methylenetetrahydrofolate → 7,8-Dihydrofolate + DTMP in the cytosol. Thymidylate synthase (EC 2.1.1.45), encoded by WP_035107101.1 or WP_046453426.1.
- ATP + DTMP ⇌ ADP + DTDP in the cytosol. DTMP kinase (EC 2.7.4.9), encoded by WP_035106878.1.
- ATP + DTDP ⇌ ADP + DTTP in the cytosol. Nucleoside-diphosphate kinase (ATP:dTDP) (EC 2.7.4.6), encoded by WP_035105876.1.
- DTTP + H2O → DTMP + H+ + Diphosphate in the cytosol. Nucleoside triphosphate pyrophosphorylase (dttp) (EC 3.6.1.19), encoded by WP_035105804.1.
- ATP + DUDP ⇌ ADP + DUTP in the cytosol. Nucleoside-diphosphate kinase (ATP:dUDP) (EC 2.7.4.6), encoded by WP_035105876.1.
- DCTP + H2O → DCMP + H+ + Diphosphate in the cytosol. Nucleoside triphosphate pyrophosphorylase (dctp) (EC 3.6.1.65), encoded by WP_035105804.1 or WP_046453358.1.
- CTP + H2O → CMP + H+ + Diphosphate in the cytosol. Nucleoside triphosphate pyrophosphorylase (ctp) (EC 3.6.1.8), encoded by WP_035105804.1 or WP_046453358.1.
- GTP + 2 H2O → GMP + 2 H+ + 2 Phosphate in the cytosol. GTP diphosphohydrolase (EC 3.6.1.5), encoded by WP_035104812.1.
- GTP + H+ + H2O → Ammonium + XTP in the cytosol. GTP amine hydrolysis (spontaneous), spontaneous (no gene).
- H2O + XTP → H+ + Diphosphate + Xanthosine 5'-phosphate in the cytosol. Nucleoside triphosphate pyrophosphorylase (xtp) (EC 3.6.1.66), encoded by WP_046453508.1.
- ATP + GDP ⇌ ADP + GTP in the cytosol. Nucleoside-diphosphate kinase (ATP:GDP) (EC 2.7.4.6), encoded by WP_035105876.1.
- ATP + UDP ⇌ ADP + UTP in the cytosol. Nucleoside-diphosphate kinase (ATP:UDP) (EC 2.7.4.6), encoded by WP_035105876.1.
- H2O + UTP → H+ + Diphosphate + UMP in the cytosol. Nucleoside triphosphate pyrophosphorylase (utp) (EC 3.6.1.8), encoded by WP_035105804.1.
- ATP + H+ + Nicotinate D-ribonucleotide ⇌ Deamino-NAD+ + Diphosphate in the cytosol. Nicotinate-nucleotide adenylyltransferase (EC 2.7.7.18), encoded by WP_046453492.1.
- H2O + UMP → Phosphate + Uridine in the periplasm. 5'-nucleotidase (UMP) (EC 3.1.3.5), encoded by WP_046453677.1.
- GTP + H2O → GDP + H+ + Phosphate in the cytosol. Nucleoside-triphosphatase (GTP) (EC 3.6.5.6), encoded by WP_035106891.1.
- GTP + H2O → GMP + H+ + Diphosphate in the cytosol. Nucleoside triphosphate pyrophosphorylase (gtp) (EC 3.6.1.8), encoded by WP_035105804.1.
- ATP + H2O → AMP + H+ + Diphosphate in the cytosol. Nucleoside triphosphate pyrophosphorylase (atp) (EC 3.6.1.8), encoded by WP_035105804.1.
- GTP + H2O → Guanosine + Inorganic triphosphate in the cytosol. Nucleoside triphosphate tripolyhydrolase, encoded by WP_046453696.1.
- ADP + Reduced thioredoxin → DADP + H2O + Oxidized thioredoxin in the cytosol. Ribonucleoside-diphosphate reductase (ADP) (EC 1.17.4.1), encoded by WP_035106126.1.
- ATP + DAMP ⇌ ADP + DADP in the cytosol. Deoxyadenylate kinase (EC 2.7.4.3), encoded by WP_046453613.1.
- ATP + DADP ⇌ ADP + DATP in the cytosol. Nucleoside-diphosphate kinase (ATP:dADP) (EC 2.7.4.6), encoded by WP_035105876.1.
- DATP + H2O → DAMP + H+ + Diphosphate in the cytosol. Nucleoside triphosphate pyrophosphorylase (datp) (EC 3.6.1.19), encoded by WP_035105804.1.
- GDP + Reduced thioredoxin → DGDP + H2O + Oxidized thioredoxin in the cytosol. Ribonucleoside-diphosphate reductase (GDP) (EC 1.17.4.1), encoded by WP_035106126.1 or (WP_035107229.1 and WP_035107234.1).
- ATP + DGMP ⇌ ADP + DGDP in the cytosol. Deoxyguanylate kinase (dGMP:ATP) (EC 2.7.4.8), encoded by WP_035104736.1.
- ATP + DGDP ⇌ ADP + DGTP in the cytosol. Nucleoside-diphosphate kinase (ATP:dGDP) (EC 2.7.4.6), encoded by WP_035105876.1.
- DGTP + H2O → DGMP + H+ + Diphosphate in the cytosol. Nucleoside triphosphate pyrophosphorylase (dgtp) (EC 3.6.1.19), encoded by WP_035105804.1.
- DGTP + H2O → Deoxyguanosine + Inorganic triphosphate in the cytosol. Nucleoside triphosphate tripolyhydrolase (EC 3.1.5.1), encoded by WP_046453696.1.
- Reduced thioredoxin + UDP → DUDP + H2O + Oxidized thioredoxin in the cytosol. Ribonucleoside-diphosphate reductase (UDP) (EC 1.17.4.1), encoded by WP_035106126.1.

Genes: WP_035106681.1, WP_035106582.1, WP_046453154.1, WP_046453153.1, WP_046453408.1, WP_035106061.1, WP_035104847.1, WP_035104420.1, WP_035106195.1, WP_035104571.1, WP_035105870.1, WP_046453613.1, WP_035106382.1, WP_035104736.1, WP_035106878.1, WP_035105379.1, WP_035104870.1, WP_035105804.1, WP_035104812.1, WP_081961483.1, WP_035104398.1, WP_035105876.1, WP_046453492.1, WP_046453677.1, WP_035106891.1, WP_046453508.1, WP_046453358.1, WP_046453696.1, WP_035106126.1, WP_035107229.1, WP_035107234.1, WP_035107101.1, WP_046453426.1, WP_035105051.1, WP_035104749.1, WP_035106690.1